A KEGG organism pathway
Organism: Thermosipho melanesiensis (Prokaryotes > Bacteria > Thermotogota > Thermosipho)
Projected from a reference pathway through KEGG orthologs, so not all of it need apply to this organism.

Interactions and regulation (reference wiring, genes placed by orthology)
* Key: -> activation, -| inhibition, => induced expression, =| repressed expression, --- binding, -+- dissociation, ..> indirect effect, -/- lost interaction, ... state change.
* Tmel_0933 [cheA]/Tmel_1148 [cheA] -> Tmel_0931 [cheY]/Tmel_0843 [cheY]; Tmel_1770 [cheB]/Tmel_1146 [cheB] (phosphorylation)
* Tmel_1770 [cheB]/Tmel_1146 [cheB] -> Tmel_0322 [mcp] group (Tmel_0322 [mcp], Tmel_1579 [mcp], Tmel_1816 [mcp], Tmel_0144 [mcp], Tmel_0749 [mcp], Tmel_1120 [mcp], Tmel_1776 [mcp]) (demethylation, inhibition)
* Tmel_0322 [mcp] group -> the complex of Tmel_0932 [cheW]/Tmel_0275 [cheW] + Tmel_0933 [cheA]/Tmel_1148 [cheA]
* Tmel_0931 [cheY]/Tmel_0843 [cheY] ..> the complex of Tmel_1299 [fliN] + Tmel_1298 [fliM] + Tmel_0477 [fliG]
* Tmel_0931 [cheY]/Tmel_0843 [cheY] -+- Tmel_1433 [cheC]
* Tmel_1433 [cheC] --- Tmel_1432 [cheD]
* Tmel_1432 [cheD] -> Tmel_0322 [mcp] group
* the complex of Tmel_1299 [fliN] + Tmel_1298 [fliM] + Tmel_0477 [fliG] ..> the complex of Tmel_1295 [motA] + Tmel_1296 [motB]
* Tmel_0987 [cheR]/Tmel_1150 [cheR] -> Tmel_0322 [mcp] group (methylation, inhibition)
* Tmel_0484 [cheX] -| Tmel_0931 [cheY]/Tmel_0843 [cheY] (dephosphorylation)
* Tmel_1299 [fliN] -| Tmel_0931 [cheY]/Tmel_0843 [cheY] (dephosphorylation)
* Maltose -> Tmel_0596 [malE]

Genes
* Tmel_0322: methyl-accepting chemotaxis sensory transducer [K03406]
* Tmel_1579: methyl-accepting chemotaxis sensory transducer [K03406]
* Tmel_1816: methyl-accepting chemotaxis sensory transducer [K03406]
* Tmel_0144: methyl-accepting chemotaxis sensory transducer [K03406]
* Tmel_0749: methyl-accepting chemotaxis sensory transducer [K03406]
* Tmel_1120: methyl-accepting chemotaxis sensory transducer [K03406]
* Tmel_1776: methyl-accepting chemotaxis sensory transducer [K03406]
* Tmel_0596: extracellular solute-binding protein, family 1 [K10108]
* Tmel_0933: CheA signal transduction histidine kinase [K03407; EC 2.7.13.3]
* Tmel_1148: CheA signal transduction histidine kinase [K03407; EC 2.7.13.3]
* Tmel_0932: putative CheW protein [K03408]
* Tmel_0275: putative CheW protein [K03408]
* Tmel_0931: response regulator receiver protein [K03413]
* Tmel_0843: response regulator receiver protein [K03413]
* Tmel_1433: CheC, inhibitor of MCP methylation [K03410]
* Tmel_0484: CheC domain protein [K03409]
* Tmel_1770: response regulator receiver modulated CheB methylesterase [K03412; EC 3.1.1.61, 3.5.1.44]
* Tmel_1146: hypothetical protein [K03412; EC 3.1.1.61, 3.5.1.44]
* Tmel_1432: CheD, stimulates methylation of MCP proteins [K03411; EC 3.5.1.44]
* Tmel_0987: Protein-glutamate O-methyltransferase [K00575; EC 2.1.1.80]
* Tmel_1150: MCP methyltransferase, CheR-type [K00575; EC 2.1.1.80]
* Tmel_0477: flagellar motor switch protein FliG [K02410]
* Tmel_1298: flagellar motor switch protein FliM [K02416]
* Tmel_1299: CheC, inhibitor of MCP methylation [K02417]
* Tmel_1295: MotA/TolQ/ExbB proton channel [K02556]
* Tmel_1296: Flagellar motor protein-like protein [K02557]

The pathway described above: Bacterial chemotaxis - Thermosipho melanesiensis
KEGG pathway tme02030
Class: Cellular Processes > Cell motility
